# Pentose and glucuronate interconversions - Levilactobacillus koreensis
KEGG pathway lko00040
Organism: Levilactobacillus koreensis (Prokaryotes > Bacteria > Bacilli > Levilactobacillus)
Derived from the reference map by orthology, which does not show that the pathway is active here.
Class: Metabolism > Carbohydrate metabolism

[Reactions]
- Xylitol <=> D-Xylulose. Xylitol + NAD+ <=> D-Xylulose + NADH + H+ (R01896, EC 1.1.1.14). Catalysed by L-iditol 2-dehydrogenase: ABN16_04195.
- D-Xylulose <=> D-Xylulose 5-phosphate. ATP + D-Xylulose <=> ADP + D-Xylulose 5-phosphate (R01639, EC 2.7.1.17). Catalysed by xylulokinase: ABN16_06810.
- D-Glucose 1-phosphate => UDP-glucose. UTP + D-Glucose 1-phosphate <=> Diphosphate + UDP-glucose (R00289, EC 2.7.7.9). Catalysed by UTP--glucose-1-phosphate uridylyltransferase: ABN16_01565.
- 3-Dehydro-L-gulonate => 3-Dehydro-L-gulonate 6-phosphate. 3-Dehydro-L-gulonate + ATP <=> 3-Dehydro-L-gulonate 6-phosphate + ADP (R07127, EC 2.7.1.53). Catalysed by L-xylulokinase: ABN16_04575.
- L-Xylulose <=> L-Xylulose 5-phosphate. ATP + L-Xylulose <=> ADP + L-Xylulose 5-phosphate (R01901, EC 2.7.1.53). Catalysed by L-xylulokinase: ABN16_04575.
- D-Xylose <=> D-Xylulose (R01432, EC 5.3.1.5). Catalysed by xylose isomerase: ABN16_06805.
- 5-Dehydro-4-deoxy-D-glucuronate <=> (4S)-4,6-Dihydroxy-2,5-dioxohexanoate (R04383, EC 5.3.1.17). Catalysed by 4-deoxy-L-threo-5-hexosulose-uronate ketol-isomerase: ABN16_07690.
- 2-Dehydro-3-deoxy-D-gluconate <=> (4S)-4,6-Dihydroxy-2,5-dioxohexanoate. 2-Dehydro-3-deoxy-D-gluconate + NAD+ <=> (4S)-4,6-Dihydroxy-2,5-dioxohexanoate + NADH + H+ (R01542, EC 1.1.1.127). Catalysed by 2-dehydro-3-deoxy-D-gluconate 5-dehydrogenase: ABN16_04475, ABN16_07695.
- D-Ribulose 5-phosphate <=> D-Xylulose 5-phosphate (R01529, EC 5.1.3.1). Catalysed by ribulose-phosphate 3-epimerase: ABN16_13310.
- D-Ribulose <=> D-Ribulose 5-phosphate. ATP + D-Ribulose <=> ADP + D-Ribulose 5-phosphate (R01526, EC 2.7.1.16). Catalysed by ribulokinase: ABN16_04830.
- L-Arabinose <=> L-Ribulose (R01761, EC 5.3.1.4). Catalysed by L-arabinose isomerase: ABN16_09530.
- L-Ribulose <=> L-Ribulose 5-phosphate. ATP + L-Ribulose <=> ADP + L-Ribulose 5-phosphate (R02439, EC 2.7.1.16). Catalysed by ribulokinase: ABN16_04830.
- L-Ribulose 5-phosphate <=> L-Xylulose 5-phosphate (R03244, EC 5.1.3.22). Catalysed by L-ribulose-5-phosphate 3-epimerase: ABN16_04570.
- L-Ribulose 5-phosphate <=> D-Xylulose 5-phosphate (R05850, EC 5.1.3.4). Catalysed by L-ribulose-5-phosphate 4-epimerase: araD (ABN16_04565), araD (ABN16_09525).

[Compounds on the reference map, across all species]
Pyruvate; 2-Oxoglutarate; UDP-glucose; D-Glucose 1-phosphate; Glycerone phosphate; Glycerol; UDP-glucuronate; D-Xylose; D-Glucuronate; D-Ribulose 5-phosphate; 2-Dehydro-3-deoxy-D-gluconate; D-Arabinose; D-Xylulose 5-phosphate; L-Arabinose; Glycolaldehyde; D-Ribulose; D-Xylulose; L-Xylulose; D-Galacturonate; Xylitol; 2,5-Dioxopentanoate; Pectate; Ribitol; D-Lyxose; D-Xylonate; L-Ribulose; D-Mannonate; L-Arabitol; D-Tagaturonate; 3-Dehydro-L-gulonate; Pectin; CDP-ribitol; L-Gulonate; D-Altronate; D-Fructuronate; D-Ribitol 5-phosphate; L-Ribulose 5-phosphate; L-Lyxose; D-Arabitol; D-Xylonolactone; Digalacturonate; L-Glyceraldehyde; D-Xylono-1,4-lactone; beta-D-Glucuronoside; L-Xylulose 5-phosphate; 2-Dehydro-3-deoxy-D-xylonate; 5-Dehydro-4-deoxy-D-glucuronate; (4S)-4,6-Dihydroxy-2,5-dioxohexanoate; (4R,5S)-4,5,6-Trihydroxy-2,3-dioxohexanoate; D-Glucuronate 1-phosphate; L-Xylonate; L-Lyxonate; 4-(4-Deoxy-alpha-D-gluc-4-enuronosyl)-D-galacturonate; L-Xylulose 1-phosphate; 3-Dehydro-L-gulonate 6-phosphate; L-Galactonate; 2-Dehydro-3-deoxy-L-galactonate; D-Ribulose 1-phosphate; 4-Deoxy-L-threo-hex-4-enopyranuronate

[Related pathways]
- Glycolysis / Gluconeogenesis; Citrate cycle (TCA cycle); Pentose phosphate pathway; Galactose metabolism; Ascorbate and aldarate metabolism; Starch and sucrose metabolism; Amino sugar and nucleotide sugar metabolism; Glycerolipid metabolism; Inositol phosphate metabolism; Riboflavin metabolism
